Pathway: Folate transport and metabolism - Planococcus shixiaomingii
KEGG pathway pshx04981
Organism: Planococcus shixiaomingii (Prokaryotes > Bacteria > Bacilli > Planococcus)
Projected from a reference pathway through KEGG orthologs, so not all of it need apply to this organism.
Only part of this genome's gene assignments is listed here.
Class: Organismal Systems > Digestive system

Genes:
  QWY21_01050: dihydrofolate reductase [K00287; EC 1.5.1.3]
  QWY21_11515: dihydrofolate reductase [K00287; EC 1.5.1.3]
  mmuM (QWY21_19190): (GenBank) homocysteine S-methyltransferase [K00547; EC 2.1.1.10]
  QWY21_11520: thymidylate synthase [K00560; EC 2.1.1.45]
  glyA (QWY21_15595): (GenBank) serine hydroxymethyltransferase [K00600; EC 2.1.2.1]
  QWY21_08485: 5-formyltetrahydrofolate cyclo-ligase [K01934; EC 6.3.3.2]
